# Mismatch repair - Fusarium vanettenii
KEGG pathway nhe03430
Organism: Fusarium vanettenii (Eukaryotes > Fungi > Ascomycetes > Sordariomycetes)
Genes are placed on KEGG's reference pathway by orthology. The organism may not use every step.
Class: Genetic Information Processing > Replication and repair

DNA mismatch repair (MMR) is a highly conserved biological pathway that plays a key role in maintaining genomic stability. MMR corrects DNA mismatches generated during DNA replication, thereby preventing mutations from becoming permanent in dividing cells. MMR also suppresses homologous recombination and was recently shown to play a role in DNA damage signaling. Defects in MMR are associated with genome-wide instability, predisposition to certain types of cancer including HNPCC, resistance to certain chemotherapeutic agents, and abnormalities in meiosis and sterility in mammalian systems. The Escherichia coli MMR pathway has been extensively studied and is well characterized. In E. coli, the mismatch-activated MutS-MutL-ATP complex licenses MutH to incise the nearest unmethylated GATC sequence. UvrD and an exonuclease generate a gap. This gap is filled by pol III and DNA ligase. The GATC sites are then methylated by Dam. Several human MMR proteins have been identified based on their homology to E. coli MMR proteins. These include human homologs of MutS and MutL. Although E. coli MutS and MutL proteins are homodimers, human MutS and MutL homologs are heterodimers. The role of hemimethylated dGATC sites as a signal for strand discrimination is not conserved from E. coli to human. Human MMR is presumed to be nick-directed in vivo, and is thought to discriminate daughter and template strands using a strand-specific nick.

## Genes
- NECHADRAFT_36498: hypothetical protein [K03657; EC 5.6.2.4]
- NECHADRAFT_50420: hypothetical protein [K10858]
- NECHADRAFT_103428: hypothetical protein [K08734]
- NECHADRAFT_48223: hypothetical protein [K08737]
- NECHADRAFT_38537: hypothetical protein [K08735]
- NECHADRAFT_39064: hypothetical protein [K08736]
- NECHADRAFT_89673: hypothetical protein [K08739]
- NECHADRAFT_30719: hypothetical protein [K10754]
- NECHADRAFT_65471: hypothetical protein [K10755]
- NECHADRAFT_84742: hypothetical protein [K10755]
- NECHADRAFT_59977: hypothetical protein [K10756]
- NECHADRAFT_90220: hypothetical protein [K10756]
- NECHADRAFT_74702: hypothetical protein [K04802]
- NECHADRAFT_68291: hypothetical protein [K10746; EC 3.1.-.-]
- NECHADRAFT_69505: hypothetical protein [K07466]
- NECHADRAFT_103427: hypothetical protein [K10739]
- NECHADRAFT_45969: hypothetical protein [K10740]
- NECHADRAFT_105287: hypothetical protein [K02327; EC 2.7.7.7]
- NECHADRAFT_48719: hypothetical protein [K02328]
- NECHADRAFT_43900: hypothetical protein [K03504]
- NECHADRAFT_78869: hypothetical protein [K03505]
- NECHADRAFT_95596: hypothetical protein [K10747; EC 6.5.1.1, 6.5.1.6, 6.5.1.7]
